L-proline degradation into L-glutamate in Myotis davidii

Class: Amino-acid degradation. Proteins placed by automatic annotation (unreviewed entries).

Sub-pathway: L-glutamate from L-proline
Step 2 of 2: L-glutamate gamma-semialdehyde dehydrogenase (EC 1.2.1.88). Genes: MDA_GLEAN10024285 (L5LPJ1)
  L-glutamate 5-semialdehyde + NAD(+) + H2O = L-glutamate + NADH + 2 H(+) [RHEA:30235]
